Organism: Rathayibacter tanaceti. Proteins placed by automatic annotation (unreviewed entries).

Sub-pathway: L-serine from 3-phospho-D-glycerate
Step 1 of 3: phosphoglycerate dehydrogenase (EC 1.1.1.95); 2-oxoglutarate reductase (EC 1.1.1.399). Genes: serA (ACH61_00678, A0A166ID92)
  (2R)-3-phosphoglycerate + NAD(+) = 3-phosphooxypyruvate + NADH + H(+) [RHEA:12641]
  (R)-2-hydroxyglutarate + NAD(+) = 2-oxoglutarate + NADH + H(+) [RHEA:49612]
Step 2 of 3: phosphoserine transaminase (EC 2.6.1.52). Genes: serC (ACH61_01563, A0A162GQR1)
  O-phospho-L-serine + 2-oxoglutarate = 3-phosphooxypyruvate + L-glutamate [RHEA:14329]
  4-(phosphooxy)-L-threonine + 2-oxoglutarate = (R)-3-hydroxy-2-oxo-4-phosphooxybutanoate + L-glutamate [RHEA:16573]
Step 3 of 3: phosphoserine phosphatase (EC 3.1.3.3). Genes: serB_2 (ACH61_00472, A0A166IHF8)
  O-phospho-D-serine + H2O = D-serine + phosphate [RHEA:24873]
  O-phospho-L-serine + H2O = L-serine + phosphate [RHEA:21208]

Pathway: L-serine biosynthesis (amino-acid biosynthesis) in Rathayibacter tanaceti.
